Tetrahydrofolate interconversion in Yersinia ruckeri

Class: One-carbon metabolism. Proteins placed by automatic annotation (unreviewed entries).

Member: glycine hydroxymethyltransferase (EC 2.1.2.1). Genes: glyA (NCTC10476_03010, A0A085UAB7)
  (6R)-5,10-methylene-5,6,7,8-tetrahydrofolate + glycine + H2O = (6S)-5,6,7,8-tetrahydrofolate + L-serine [RHEA:15481]
Member: methylenetetrahydrofolate reductase (NADH) (EC 1.5.1.54); methylenetetrahydrofolate reductase [NAD(P)H] (EC 1.5.1.20). Genes: metF (NCTC10476_02208, A0A085U3L1)
  (6S)-5-methyl-5,6,7,8-tetrahydrofolate + NAD(+) = (6R)-5,10-methylene-5,6,7,8-tetrahydrofolate + NADH + H(+) [RHEA:19821]
Member: formate--tetrahydrofolate ligase (EC 6.3.4.3). Genes: fhs (NCTC10476_00364, A0A0A8VGL7)
  (6S)-5,6,7,8-tetrahydrofolate + formate + ATP = (6R)-10-formyltetrahydrofolate + ADP + phosphate [RHEA:20221]
Member: methenyltetrahydrofolate cyclohydrolase (EC 3.5.4.9); methylenetetrahydrofolate dehydrogenase (NADP(+)) (EC 1.5.1.5). Genes: ads (NCTC10476_01092, A0A0A8VAP1)
  (6R)-5,10-methenyltetrahydrofolate + H2O = (6R)-10-formyltetrahydrofolate + H(+) [RHEA:23700]
  (6R)-5,10-methylene-5,6,7,8-tetrahydrofolate + NADP(+) = (6R)-5,10-methenyltetrahydrofolate + NADPH [RHEA:22812]
